Heme O biosynthesis in Rugamonas rivuli

Class: Porphyrin-containing compound metabolism. Proteins placed by automatic annotation (unreviewed entries).

Sub-pathway: heme O from protoheme
Step 1 of 1: heme o synthase (EC 2.5.1.141). Genes: ctaB (GEV01_13930, A0A843S851)
  heme b + (2E,6E)-farnesyl diphosphate + H2O = Fe(II)-heme o + diphosphate [RHEA:28070]
